# Glycine, serine and threonine metabolism - Methanotorris igneus
KEGG pathway mig00260
Organism: Methanotorris igneus (Prokaryotes > Archaea > Methanobacteriota > Methanotorris)
Projected from a reference pathway through KEGG orthologs, so not all of it need apply to this organism.
Only part of this genome's gene assignments is listed here.
Class: Metabolism > Amino acid metabolism

[Threonine biosynthesis, aspartate => homoserine => threonine (module M00018, partly present)]
Step 1: L-Aspartate => 4-Phospho-L-aspartate. ATP + L-Aspartate <=> ADP + 4-Phospho-L-aspartate (R00480, EC 2.7.2.4). Catalysed by aspartate kinase: Metig_1314.
Step 2: 4-Phospho-L-aspartate => L-Aspartate 4-semialdehyde. L-Aspartate 4-semialdehyde + Orthophosphate + NADP+ <=> 4-Phospho-L-aspartate + NADPH + H+ (R02291, EC 1.2.1.11). Catalysed by aspartate-semialdehyde dehydrogenase: Metig_0651.
Step 3: L-Aspartate 4-semialdehyde <=> L-Homoserine. Reaction R01773 or R01775.
Step 4: L-Homoserine => O-Phospho-L-homoserine. ATP + L-Homoserine <=> ADP + O-Phospho-L-homoserine (R01771, EC 2.7.1.39). Catalysed by homoserine kinase: Metig_1457.
Step 5: O-Phospho-L-homoserine => L-Threonine. O-Phospho-L-homoserine + H2O <=> L-Threonine + Orthophosphate (R01466, EC 4.2.3.1). Catalysed by threonine synthase: Metig_0121.

[Serine biosynthesis, glycerate-3P => serine (module M00020, partly present)]
Step 1: 3-Phospho-D-glycerate <=> 3-Phosphonooxypyruvate. 3-Phospho-D-glycerate + NAD+ <=> 3-Phosphonooxypyruvate + NADH + H+ (R01513, EC 1.1.1.95). Catalysed by D-3-phosphoglycerate dehydrogenase / 2-oxoglutarate reductase: Metig_0635.
Step 2: 3-Phosphonooxypyruvate <=> O-Phospho-L-serine. Reaction R04173.
Step 3: O-Phospho-L-serine => L-Serine. O-Phospho-L-serine + H2O <=> L-Serine + Orthophosphate (R00582, EC 3.1.3.3). Catalysed by phosphoserine phosphatase: Metig_0339.

[Further reactions]
Glycine <=> L-Serine. 5,10-Methylenetetrahydrofolate + Glycine + H2O <=> Tetrahydrofolate + L-Serine (R00945, EC 2.1.2.1). Catalysed by glycine hydroxymethyltransferase: Metig_0039.
L-Serine => L-Tryptophan. L-Serine + Indoleglycerol phosphate <=> L-Tryptophan + D-Glyceraldehyde 3-phosphate + H2O (R02722, EC 4.2.1.20). Catalysed by tryptophan synthase alpha chain: Metig_1538.
2-Phospho-D-glycerate <=> 3-Phospho-D-glycerate (R01518, EC 5.4.2.12). Catalysed by 2,3-bisphosphoglycerate-independent phosphoglycerate mutase: Metig_1276, Metig_1760.
